One subsystem of Gut microbiome atlas model msp_1799, a genome-scale metabolic model of unclassified Veillonella (metagenomic species pangenome msp_1799): 6 reactions.
The model file names no subsystems; reactions are grouped by the subsystem or pathway that their identifiers have in BiGG, VMH, KEGG or MetaCyc, so a group may be only a fragment of its pathway.

1. beta-D-Glucoside glucohydrolase, EC 3.2.1.21
   H2O + CELB => 2 beta-D-Glucose  (cytosol)

2. 1,4-beta-D-Glucan glucohydrolase, EC 3.2.1.74, 3.2.1.21
   H2O + CELB => 2 D-Glucose  (cytosol)

3. Protein-N(pai)-phosphohistidine:sugar N(pai)-phosphotransferase, EC 2.7.1.69
   H+ + Sucrose + Protein N-pros-phosphohistidine => 6-Phosphosucrose + Protein histidine  (cytosol)

4. 1,4-alpha-D-Glucan:orthophosphate alpha-D-glucosyltransferase, EC 2.4.1.1
   Phosphate + H+ + Starch <=> Glucose-1-phosphate + Amylose  (cytosol)

5. ATP:alpha-D-glucose-1-phosphate adenyltransferase, EC 2.7.7.27
   ATP + Glucose-1-phosphate <=> PPi + ADPglucose  (cytosol)

6. D-Glucoside glucohydrolase, EC 3.2.1.21
   H2O + D-Glucoside => D-Glucose + ROH  (cytosol)

Subsystem: Starch and sucrose metabolism